Organism: Physeter macrocephalus. Proteins placed by automatic annotation (unreviewed entries).

Sub-pathway: N-acetyl-alpha-D-glucosamine 1-phosphate from alpha-D-glucosamine 6-phosphate (route I)
Step 1 of 2: glucosamine-phosphate N-acetyltransferase (EC 2.3.1.4). Genes: GNPNAT1 (A0A2Y9FDM0)
  D-glucosamine 6-phosphate + acetyl-CoA = N-acetyl-D-glucosamine 6-phosphate + CoA + H(+) [RHEA:10292]
Step 2 of 2: phosphoacetylglucosamine mutase (EC 5.4.2.3). Genes: PGM3 (A0A2Y9F7D5)
  N-acetyl-alpha-D-glucosamine 1-phosphate = N-acetyl-D-glucosamine 6-phosphate [RHEA:23804]

Sub-pathway: alpha-D-glucosamine 6-phosphate from D-fructose 6-phosphate
Step 1 of 1: glucosamine-6-phosphate deaminase (EC 3.5.99.6). Genes: GNPDA1 (A0A2Y9EG96), GNPDA2 (A0A2Y9TDJ9)
  alpha-D-glucosamine 6-phosphate + H2O = beta-D-fructose 6-phosphate + NH4(+) [RHEA:12172]
Step 1 of 1: glutamine--fructose-6-phosphate transaminase (isomerizing) (EC 2.6.1.16). Genes: GFPT1 (A0A2Y9F1I6), GFPT2 (A0A2Y9FGD3)
  D-fructose 6-phosphate + L-glutamine = D-glucosamine 6-phosphate + L-glutamate [RHEA:13237]

Pathway: UDP-N-acetyl-alpha-D-glucosamine biosynthesis (nucleotide-sugar biosynthesis) in Physeter macrocephalus.
